Protein homeostasis > ubiquitin-proteasome system > ubiquitin-fold protein conjugation > Cullin-based ubiquitylation complexes
Ananas comosus, MapMan bin assignment (PLAZA 5.0)

Identifier: 19.2.2.8
Parent bin: Protein homeostasis > ubiquitin-proteasome system > ubiquitin-fold protein conjugation
Child terms with annotated genes: Protein homeostasis > ubiquitin-proteasome system > ubiquitin-fold protein conjugation > Cullin-based ubiquitylation complexes > SKP1-CUL1-FBX (SCF) E3 ubiquitin ligase complexes (62); Protein homeostasis > ubiquitin-proteasome system > ubiquitin-fold protein conjugation > Cullin-based ubiquitylation complexes > CUL3-BTB E3 ubiquitin ligase complexes (30); Protein homeostasis > ubiquitin-proteasome system > ubiquitin-fold protein conjugation > Cullin-based ubiquitylation complexes > CUL4-DDB1 E3 ubiquitin ligase complexes (13)

Protein homeostasis > ubiquitin-proteasome system > ubiquitin-fold protein conjugation > Cullin-based ubiquitylation complexes > SKP1-CUL1-FBX (SCF) E3 ubiquitin ligase complexes (62):
- LOC109718826 (F-box/kelch-repeat protein At5g15710)
- Aco002432
- Aco010730
- LOC109713821 (SKP1-like protein 1A)
- Aco011291
- LOC109723775 (SKP1-like protein 11)
- Aco003876
- LOC109724075 (F-box protein SKIP5)
- LOC109706744 (F-box protein At-B)
- LOC109707678 (F-box/LRR-repeat protein 10)
- Aco001337
- Aco020260
- LOC109728208 (F-box protein At2g32560-like)
- Aco004389
- LOC109718947 (F-box/kelch-repeat protein At1g51550)
- Aco012507
- Aco013346
- Aco007092
- LOC109715102 (F-box protein SKP2A)
- LOC109712968 (F-box/kelch-repeat protein SKIP4-like)
- LOC109716917 (F-box/kelch-repeat protein At3g61590)
- LOC109712917 (F-box protein At5g46170-like)
- Aco002431
- LOC109710702 (SKP1-like protein 11)
- Aco014408
- LOC109725976 (F-box protein 7)
- Aco007352
- LOC109725102 (F-box protein At1g47056-like)
- LOC109711955 (F-box protein FBW2)
- LOC109703467 (SKP1-like protein 1A)
- Aco024398
- Aco012941
- LOC109714408 (F-box protein At4g35930)
- Aco007288
- LOC109728834 (F-box protein SKIP31)
- Aco006285
- LOC109724322 (F-box protein At4g18380-like)
- Aco019821
- LOC109723046 (F-box protein SKIP16)
- LOC109724291 (F-box protein At2g32560-like)
- LOC109714658 (SKP1-like protein 1B)
- Aco012742
- LOC109714109 (SKP1-like protein 14)
- LOC109719462 (F-box/LRR-repeat protein 3-like)
- LOC109728717 (F-box/LRR-repeat protein At1g67190)
- LOC109719486 (F-box protein At4g18380-like)
- LOC109716698 (uncharacterized LOC109716698)
- Aco020262
- LOC109713766 (F-box protein At1g61340-like)
- Aco012250
- LOC109720251 (F-box protein SKIP1)
- LOC109728046 (cullin-1)
- Aco012015
- LOC109712698 (F-box/LRR-repeat protein 17)
- Aco031303
- LOC109727111 (SKP1-like protein 11)
- LOC109719151 (F-box protein At2g32560-like)
- LOC109718079 (SKP1-like protein 1B)
- LOC109711421 (F-box protein At1g10780)
- Aco009351
- LOC109715488 (SKP1-like protein 1B)
- Aco008721

Protein homeostasis > ubiquitin-proteasome system > ubiquitin-fold protein conjugation > Cullin-based ubiquitylation complexes > CUL3-BTB E3 ubiquitin ligase complexes (30):
- LOC109722686 (BTB/POZ and TAZ domain-containing protein 2-like)
- Aco014161
- Aco017702
- Aco029986
- Aco000863
- Aco020919
- LOC109727492 (BTB/POZ and MATH domain-containing protein 1-like)
- Aco017312
- Aco014748
- LOC109709776 (BTB/POZ domain-containing protein POB1-like)
- LOC109721811 (BTB/POZ domain-containing protein NPY4-like)
- LOC109707384 (BTB/POZ and TAZ domain-containing protein 3-like)
- Aco024209
- LOC109706741 (BTB/POZ domain-containing protein NPY1-like)
- LOC109706732 (BTB/POZ and MATH domain-containing protein 1-like)
- Aco006802
- Aco030820
- LOC109723898 (BTB/POZ domain-containing protein At1g03010)
- Aco020498
- LOC109706722 (BTB/POZ and MATH domain-containing protein 1-like)
- LOC109712936 (BTB/POZ and MATH domain-containing protein 4-like)
- Aco010340
- LOC109711655 (cullin-3B-like)
- LOC109726114 (BTB/POZ and TAZ domain-containing protein 2-like)
- LOC109713095 (BTB/POZ domain-containing protein NPY4-like)
- Aco002006
- LOC109718735 (BTB/POZ and TAZ domain-containing protein 4)
- LOC109718936 (BTB/POZ and MATH domain-containing protein 3-like)
- Aco026181
- LOC109716343 (BTB/POZ domain-containing protein POB1)

Protein homeostasis > ubiquitin-proteasome system > ubiquitin-fold protein conjugation > Cullin-based ubiquitylation complexes > CUL4-DDB1 E3 ubiquitin ligase complexes (13):
Aco000398, Aco001355, Aco005533, Aco009329, Aco009548, Aco014829, Aco018626, LOC109709000, LOC109713886, LOC109714346, LOC109715066, LOC109717637, LOC109717697
